Organism: Enemella dayhoffiae. Proteins placed by automatic annotation (unreviewed entries).

Sub-pathway: L-homocysteine from S-adenosyl-L-homocysteine
Step 1 of 1: adenosylhomocysteinase (EC 3.13.2.1). Genes: ahcY (CGZ93_11420, A0A255H0W4)
  S-adenosyl-L-homocysteine + H2O = L-homocysteine + adenosine [RHEA:21708]

Pathway: L-homocysteine biosynthesis (amino-acid biosynthesis) in Enemella dayhoffiae.
